L-proline degradation into L-glutamate in Atlantibacter hermannii NBRC 105704

Class: Amino-acid degradation. Proteins placed by automatic annotation (unreviewed entries).

Sub-pathway: L-glutamate from L-proline
Step 2 of 2: L-glutamate gamma-semialdehyde dehydrogenase (EC 1.2.1.88); proline dehydrogenase (EC 1.5.5.2). Genes: putA (EH105704_01_04070, H5UWW6)
  L-glutamate 5-semialdehyde + NAD(+) + H2O = L-glutamate + NADH + 2 H(+) [RHEA:30235]
  L-proline + a quinone = (S)-1-pyrroline-5-carboxylate + a quinol + H(+) [RHEA:23784]
